# Steroid biosynthesis - Numida meleagris (helmeted guineafowl)
KEGG pathway nmel00100
Organism: Numida meleagris (helmeted guineafowl) (Eukaryotes > Animals > Birds > Galliformes)
Derived from the reference map by orthology, which does not show that the pathway is active here.
Class: Metabolism > Lipid metabolism

Cholesterol biosynthesis, FPP => cholesterol (module M00101, complete in this genome):
Step 1: trans,trans-Farnesyl diphosphate => Presqualene diphosphate. 2 trans,trans-Farnesyl diphosphate <=> Diphosphate + Presqualene diphosphate (R00702, EC 2.5.1.21). Catalysed by farnesyl-diphosphate farnesyltransferase: FDFT1 (110395599).
Step 2: Presqualene diphosphate => Squalene. Presqualene diphosphate + NADPH + H+ <=> Diphosphate + Squalene + NADP+ (R02872, EC 2.5.1.21). Catalysed by farnesyl-diphosphate farnesyltransferase: FDFT1.
Step 3: Squalene => (S)-2,3-Epoxysqualene. Squalene + Oxygen + [Reduced NADPH---hemoprotein reductase] <=> (S)-2,3-Epoxysqualene + [Oxidized NADPH---hemoprotein reductase] + H2O (R02874, EC 1.14.14.17). Catalysed by squalene monooxygenase: SQLE (110394194).
Step 4: (S)-2,3-Epoxysqualene <=> Lanosterol (R03199, EC 5.4.99.7). Catalysed by lanosterol synthase: LSS (110399885).
Step 5: Lanosterol => 4,4-Dimethyl-5alpha-cholesta-8,14,24-trien-3beta-ol. Lanosterol + 3 [Reduced NADPH---hemoprotein reductase] + 3 Oxygen <=> 4,4-Dimethyl-5alpha-cholesta-8,14,24-trien-3beta-ol + Formate + 3 [Oxidized NADPH---hemoprotein reductase] + 4 H2O (R05640, EC 1.14.14.154). Catalysed by sterol 14alpha-demethylase: 110393597.
Step 6: 4,4-Dimethyl-5alpha-cholesta-8,14,24-trien-3beta-ol => 14-Demethyllanosterol. 14-Demethyllanosterol + NADP+ <=> 4,4-Dimethyl-5alpha-cholesta-8,14,24-trien-3beta-ol + NADPH + H+ (R05639, EC 1.3.1.70). Catalysed by Delta14-sterol reductase (lamin-B receptor): LBR (110396037).
Step 7: 14-Demethyllanosterol => 4alpha-Methylzymosterol-4-carboxylate. 14-Demethyllanosterol + 6 Ferrocytochrome b5 + 3 Oxygen + 6 H+ <=> 4alpha-Methylzymosterol-4-carboxylate + 6 Ferricytochrome b5 + 4 H2O (R07509, EC 1.14.18.9). Catalysed by methylsterol monooxygenase: MSMO1 (110397908).
Step 8: 4alpha-Methylzymosterol-4-carboxylate => 3-Keto-4-methylzymosterol. 4alpha-Methylzymosterol-4-carboxylate + NADP+ <=> 3-Keto-4-methylzymosterol + NADPH + H+ + CO2 (R07494, EC 1.1.1.170). Catalysed by sterol-4alpha-carboxylate 3-dehydrogenase (decarboxylating): NSDHL (110402996).
Step 9: 3-Keto-4-methylzymosterol => 4alpha-Methylzymosterol. 3-Keto-4-methylzymosterol + NADPH + H+ <=> 4alpha-Methylzymosterol + NADP+ (R07495, EC 1.1.1.270). Catalysed by 17beta-estradiol 17-dehydrogenase / 3beta-hydroxysteroid 3-dehydrogenase: HSD17B7 (110402344).
Step 10: 4alpha-Methylzymosterol => 4alpha-Carboxy-5alpha-cholesta-8,24-dien-3beta-ol. 4alpha-Methylzymosterol + 6 Ferrocytochrome b5 + 3 Oxygen + 6 H+ <=> 4alpha-Carboxy-5alpha-cholesta-8,24-dien-3beta-ol + 6 Ferricytochrome b5 + 4 H2O (R12403, EC 1.14.18.9). Catalysed by methylsterol monooxygenase: MSMO1.
Step 11: 4alpha-Carboxy-5alpha-cholesta-8,24-dien-3beta-ol => Zymosterone. 4alpha-Carboxy-5alpha-cholesta-8,24-dien-3beta-ol + NADP+ <=> Zymosterone + NADPH + H+ + CO2 (R12404, EC 1.1.1.170). Catalysed by sterol-4alpha-carboxylate 3-dehydrogenase (decarboxylating): NSDHL.
Step 12: Zymosterone => Zymosterol. Zymosterone + NADPH + H+ <=> Zymosterol + NADP+ (R12405, EC 1.1.1.270). Catalysed by 17beta-estradiol 17-dehydrogenase / 3beta-hydroxysteroid 3-dehydrogenase: HSD17B7.
Step 13: Zymosterol <=> 5alpha-Cholest-8-en-3beta-ol. Zymosterol + NADPH + H+ <=> 5alpha-Cholest-8-en-3beta-ol + NADP+ (R07498, EC 1.3.1.72). Catalysed by Delta24-sterol reductase: DHCR24 (110402600).
Step 14: 5alpha-Cholest-8-en-3beta-ol => Lathosterol. Lathosterol <=> 5alpha-Cholest-8-en-3beta-ol (R03353, EC 5.3.3.5). Catalysed by cholestenol Delta-isomerase: EBP (110391534).
Step 15: Lathosterol => 7-Dehydrocholesterol. Lathosterol + 2 Ferrocytochrome b5 + Oxygen + 2 H+ <=> 7-Dehydrocholesterol + 2 Ferricytochrome b5 + 2 H2O (R07215, EC 1.14.19.20). Catalysed by Delta7-sterol 5-desaturase: SC5D (110387590).
Step 16: 7-Dehydrocholesterol => Cholesterol. Cholesterol + NAD+ <=> 7-Dehydrocholesterol + NADH + H+ (R01451, EC 1.3.1.21). Catalysed by 7-dehydrocholesterol reductase: DHCR7 (110401504). Alternatively: Cholesterol + NADP+ <=> 7-Dehydrocholesterol + NADPH + H+ (R01456, EC 1.3.1.21). Catalysed by 7-dehydrocholesterol reductase: DHCR7.

Further reactions:
* Obtusifoliol => 4alpha-Methyl-5alpha-ergosta-8,14,24(28)-trien-3beta-ol. Obtusifoliol + 3 [Reduced NADPH---hemoprotein reductase] + 3 Oxygen <=> 4alpha-Methyl-5alpha-ergosta-8,14,24(28)-trien-3beta-ol + Formate + 3 [Oxidized NADPH---hemoprotein reductase] + 4 H2O (R05731, EC 1.14.14.154). Catalysed by sterol 14alpha-demethylase: 110393597.
* 4alpha-Methylfecosterol <=> 24-Methylenelophenol (R07484, EC 5.3.3.5). Catalysed by cholestenol Delta-isomerase: EBP.
* Delta7-Avenasterol => 5-Dehydroavenasterol. Delta7-Avenasterol + 2 Ferrocytochrome b5 + Oxygen + 2 H+ <=> 5-Dehydroavenasterol + 2 Ferricytochrome b5 + 2 H2O (R07486, EC 1.14.19.20). Catalysed by Delta7-sterol 5-desaturase: SC5D.
* 5-Dehydroavenasterol <=> Isofucosterol (R07487, EC 1.3.1.21). Catalysed by 7-dehydrocholesterol reductase: DHCR7.
* Isofucosterol => beta-Sitosterol. Isofucosterol + NADPH + H+ <=> beta-Sitosterol + NADP+ (R07488, EC 1.3.1.-). Catalysed by Delta24-sterol reductase: DHCR24.
* Episterol => 5-Dehydroepisterol. Episterol + 2 Ferrocytochrome b5 + Oxygen + 2 H+ <=> 5-Dehydroepisterol + 2 Ferricytochrome b5 + 2 H2O (R07491, EC 1.14.19.20). Catalysed by Delta7-sterol 5-desaturase: SC5D.
* 5-Dehydroepisterol <=> 24-Methylenecholesterol (R07492, EC 1.3.1.21). Catalysed by 7-dehydrocholesterol reductase: DHCR7.
* 24-Methylenecholesterol => Campesterol. 24-Methylenecholesterol + NADPH + H+ <=> Campesterol + NADP+ (R07493, EC 1.3.1.-). Catalysed by Delta24-sterol reductase: DHCR24.
* Vitamin D3 => Calcidiol. Calcidiol + [Oxidized NADPH---hemoprotein reductase] + H2O <=> Vitamin D3 + [Reduced NADPH---hemoprotein reductase] + Oxygen (R03611, EC 1.14.14.24). Catalysed by vitamin D 25-hydroxylase: 110401886, 25-hydroxylase.
* Episterol => 5,7,24(28)-Ergostatrienol. Episterol + 2 Ferrocytochrome b5 + Oxygen + 2 H+ <=> 5,7,24(28)-Ergostatrienol + 2 Ferricytochrome b5 + 2 H2O (R07505). Catalysed by Delta7-sterol 5-desaturase: SC5D.
* 24-Methylenecholesterol => 24-epi-Campesterol. 24-Methylenecholesterol + NADPH + H+ <=> 24-epi-Campesterol + NADP+ (R11096, EC 1.3.1.-). Catalysed by Delta24-sterol reductase: DHCR24.
* Lanosterol <=> 24,25-Dihydrolanosterol. Lanosterol + NADPH + H+ <=> 24,25-Dihydrolanosterol + NADP+ (R03689, EC 1.3.1.72). Catalysed by Delta24-sterol reductase: DHCR24.
* Lanosterol => 4,4-Dimethyl-5alpha-cholesta-8,14,24-trien-3beta-ol. Lanosterol + 6 Reduced ferredoxin + 6 H+ + 3 Oxygen <=> 4,4-Dimethyl-5alpha-cholesta-8,14,24-trien-3beta-ol + Formate + 6 Oxidized ferredoxin + 4 H2O (R12323, EC 1.14.15.36). Catalysed by sterol 14alpha-demethylase: 110393597.
* 14-Demethyllanosterol <=> 4,4-Dimethyl-5alpha-cholesta-8-en-3beta-ol. 14-Demethyllanosterol + NADPH + H+ <=> 4,4-Dimethyl-5alpha-cholesta-8-en-3beta-ol + NADP+ (R07499, EC 1.3.1.72). Catalysed by Delta24-sterol reductase: DHCR24.
* Zymosterol <=> 5alpha-Cholesta-7,24-dien-3beta-ol (R04804, EC 5.3.3.5). Catalysed by cholestenol Delta-isomerase: EBP.
* 7-Dehydrodesmosterol <=> 7-Dehydrocholesterol. 7-Dehydrodesmosterol + NADPH + H+ <=> 7-Dehydrocholesterol + NADP+ (R07507, EC 1.3.1.72). Catalysed by Delta24-sterol reductase: DHCR24.
* Lathosterol <=> 5alpha-Cholesta-7,24-dien-3beta-ol. Lathosterol + NADP+ <=> 5alpha-Cholesta-7,24-dien-3beta-ol + NADPH + H+ (R05703, EC 1.3.1.72). Catalysed by Delta24-sterol reductase: DHCR24.
* Cholesterol <=> Desmosterol. Cholesterol + NADP+ <=> Desmosterol + H+ + NADPH (R01457, EC 1.3.1.72). Catalysed by Delta24-sterol reductase: DHCR24.
* Cholesterol <=> Cholesterol ester. Acyl-CoA + Cholesterol <=> CoA + Cholesterol ester (R01461, EC 2.3.1.26). Catalysed by sterol O-acyltransferase: SOAT1 (110402509).
* Cholesterol ester => Cholesterol. Cholesterol ester + H2O <=> Cholesterol + Fatty acid (R01462, EC 3.1.1.13). Catalysed by lysosomal acid lipase/cholesteryl ester hydrolase: LIPA (110399913), 110400538, 110400539; bile salt-stimulated lipase: 110406745, 110406746.
* Calcidiol => Secalciferol. Calcidiol + 2 Reduced adrenal ferredoxin + 2 H+ + Oxygen <=> Secalciferol + 2 Oxidized adrenal ferredoxin + H2O (R09516, EC 1.14.15.16). Catalysed by vitamin D3 24-hydroxylase: 110408247.
* Calcitriol => Calcitetrol. Calcitriol + 2 Reduced adrenal ferredoxin + 2 H+ + Oxygen <=> Calcitetrol + 2 Oxidized adrenal ferredoxin + H2O (R09515, EC 1.14.15.16). Catalysed by vitamin D3 24-hydroxylase: 110408247.

Modules complete in this genome:
* Cholesterol biosynthesis, FPP => cholesterol (M00101)
